# Lipid metabolism > glycerolipid biosynthesis > phosphatidylglycerol > phosphatidylglycerophosphate phosphatase (PGPP)

Organism: Populus trichocarpa
Source: MapMan bin assignment (PLAZA 5.0)

Genes assigned to this bin (2):
- LOC7464795 (phosphatidylglycerophosphate phosphatase 1, chloroplastic/mitochondrial)
- LOC7480730 (phosphatidylglycerophosphate phosphatase 1, chloroplastic/mitochondrial)

Identifier: 5.2.7.3
Parent bin: Lipid metabolism > glycerolipid biosynthesis > phosphatidylglycerol
